Vesicle trafficking > multi-pathway trafficking regulation > vesicle tethering > HOPS/CORVET tethering complexes
Lotus japonicus, MapMan bin assignment (MapMan store resource 543)

Identifier: 22.5.2.9
Parent bin: Vesicle trafficking > multi-pathway trafficking regulation > vesicle tethering
Child terms with annotated genes: Vesicle trafficking > multi-pathway trafficking regulation > vesicle tethering > HOPS/CORVET tethering complexes > component VPS11 (1); Vesicle trafficking > multi-pathway trafficking regulation > vesicle tethering > HOPS/CORVET tethering complexes > component VPS16/VCL1 (1); Vesicle trafficking > multi-pathway trafficking regulation > vesicle tethering > HOPS/CORVET tethering complexes > component VPS18 (1); Vesicle trafficking > multi-pathway trafficking regulation > vesicle tethering > HOPS/CORVET tethering complexes > component VPS33 (1); Vesicle trafficking > multi-pathway trafficking regulation > vesicle tethering > HOPS/CORVET tethering complexes > HOPS-specific component VPS39 (3); Vesicle trafficking > multi-pathway trafficking regulation > vesicle tethering > HOPS/CORVET tethering complexes > HOPS-specific component VPS41/VAM2 (2); Vesicle trafficking > multi-pathway trafficking regulation > vesicle tethering > HOPS/CORVET tethering complexes > CORVET-specific component VPS3 (1); Vesicle trafficking > multi-pathway trafficking regulation > vesicle tethering > HOPS/CORVET tethering complexes > CORVET-specific component VPS8 (1)

Vesicle trafficking > multi-pathway trafficking regulation > vesicle tethering > HOPS/CORVET tethering complexes > component VPS11 (1):
- lotjagi1g1v0555100

Vesicle trafficking > multi-pathway trafficking regulation > vesicle tethering > HOPS/CORVET tethering complexes > component VPS16/VCL1 (1):
- lotjagi6g1v0174000

Vesicle trafficking > multi-pathway trafficking regulation > vesicle tethering > HOPS/CORVET tethering complexes > component VPS18 (1):
lotjagi3g1v0440000

Vesicle trafficking > multi-pathway trafficking regulation > vesicle tethering > HOPS/CORVET tethering complexes > component VPS33 (1):
- lotjagi5g1v0270800

Vesicle trafficking > multi-pathway trafficking regulation > vesicle tethering > HOPS/CORVET tethering complexes > HOPS-specific component VPS39 (3):
- lotjagi2g1v0390200
- lotjagi4g1v0117000
- lotjagi1g1v0416300

Vesicle trafficking > multi-pathway trafficking regulation > vesicle tethering > HOPS/CORVET tethering complexes > HOPS-specific component VPS41/VAM2 (2):
lotjagi3g1v0170300, lotjagi3g1v0482300

Vesicle trafficking > multi-pathway trafficking regulation > vesicle tethering > HOPS/CORVET tethering complexes > CORVET-specific component VPS3 (1):
lotjagi3g1v0087800

Vesicle trafficking > multi-pathway trafficking regulation > vesicle tethering > HOPS/CORVET tethering complexes > CORVET-specific component VPS8 (1):
- lotjagi3g1v0403400
